Amino acid metabolism > aspartate group amino acid biosynthesis > aspartate-derived amino acids > methionine > salvage pathway
Manihot esculenta, MapMan bin assignment (MapMan store resource 540)

Identifier: 4.2.2.6.4
Parent bin: Amino acid metabolism > aspartate group amino acid biosynthesis > aspartate-derived amino acids > methionine
Child terms with annotated genes: Amino acid metabolism > aspartate group amino acid biosynthesis > aspartate-derived amino acids > methionine > salvage pathway > methylthioadenosine nucleosidase (MTN) (1); Amino acid metabolism > aspartate group amino acid biosynthesis > aspartate-derived amino acids > methionine > salvage pathway > methylthioribose kinase (MTK) (3); Amino acid metabolism > aspartate group amino acid biosynthesis > aspartate-derived amino acids > methionine > salvage pathway > methylthioribose-1-phosphate isomerase (MTI) (1); Amino acid metabolism > aspartate group amino acid biosynthesis > aspartate-derived amino acids > methionine > salvage pathway > trifunctional methylthioribulose-1-phosphate dehydratase/enolase/phosphatase (DEP) (3); Amino acid metabolism > aspartate group amino acid biosynthesis > aspartate-derived amino acids > methionine > salvage pathway > acireductone dioxygenase (ARD) (3)

Amino acid metabolism > aspartate group amino acid biosynthesis > aspartate-derived amino acids > methionine > salvage pathway > methylthioadenosine nucleosidase (MTN) (1):
LOC110613712

Amino acid metabolism > aspartate group amino acid biosynthesis > aspartate-derived amino acids > methionine > salvage pathway > methylthioribose kinase (MTK) (3):
LOC110618588 LOC110619451 manes.s076500

Amino acid metabolism > aspartate group amino acid biosynthesis > aspartate-derived amino acids > methionine > salvage pathway > methylthioribose-1-phosphate isomerase (MTI) (1):
- LOC110604270 (methylthioribose-1-phosphate isomerase)

Amino acid metabolism > aspartate group amino acid biosynthesis > aspartate-derived amino acids > methionine > salvage pathway > trifunctional methylthioribulose-1-phosphate dehydratase/enolase/phosphatase (DEP) (3):
- manes.13g145200
- LOC110601905 (probable bifunctional methylthioribulose-1-phosphate dehydratase/enolase-phosphatase E1)
- LOC110611776 (probable bifunctional methylthioribulose-1-phosphate dehydratase/enolase-phosphatase E1)

Amino acid metabolism > aspartate group amino acid biosynthesis > aspartate-derived amino acids > methionine > salvage pathway > acireductone dioxygenase (ARD) (3):
- LOC110611925 (1,2-dihydroxy-3-keto-5-methylthiopentene dioxygenase 2)
- LOC110611887 (1,2-dihydroxy-3-keto-5-methylthiopentene dioxygenase 1)
- manes.15g032800
